LPS core biosynthesis in Acidovorax soli

Class: Bacterial outer membrane biogenesis. Proteins placed by automatic annotation (unreviewed entries).

Member: lipid IVA 3-deoxy-D-manno-octulosonic acid transferase (EC 2.4.99.12). Genes: SAMN05421875_11760 (A0A1H4C5Z2), HNP48_001156 (A0A7X0PAT5)
  lipid IVA (E. coli) + CMP-3-deoxy-beta-D-manno-octulosonate = alpha-Kdo-(2->6)-lipid IVA (E. coli) + CMP + H(+) [RHEA:28066]
